Pyridoxal phosphate biosynthesis in Sulfuracidifex tepidarius IC-007

Genome GCF_008326385.1 (Crenarchaeota); 3 of 8 orthologous groups present.

- PdxB, 4-phosphoerythronate dehydrogenase (COG1052; EC 1.1.1.290): F1551_RS12720 (WP_054845281.1, 297 aa)
- SNZ1, Pyridoxal 5'-phosphate synthase subunit PdxS (COG0214; EC 4.3.3.6): F1551_RS05430 (WP_054845642.1, 337 aa)
- SNZ2, Pyridoxal 5'-phosphate synthase subunit PdxT (glutamine amidotransferase) (COG0311; EC 4.3.3.6): F1551_RS05435 (WP_054845643.1, 195 aa)
Not found in this genome: dxs (COG1154), pdxA (COG1995), pdxJ (COG0854), pdxK (COG2240), pdxH (COG0259)
